Pentose phosphate pathway - Streptomyces luomodiensis
KEGG pathway sluo00030
Organism: Streptomyces luomodiensis (Prokaryotes > Bacteria > Actinomycetota > Streptomyces)
Derived from the reference map by orthology, which does not show that the pathway is active here.
Class: Metabolism > Carbohydrate metabolism

## Pentose phosphate pathway (Pentose phosphate cycle) (module M00004, complete in this genome)
Step 1: beta-D-Glucose 6-phosphate => D-Glucono-1,5-lactone 6-phosphate. beta-D-Glucose 6-phosphate + NADP+ <=> D-Glucono-1,5-lactone 6-phosphate + NADPH + H+ (R02736, EC 1.1.1.363, 1.1.1.49). Catalysed by glucose-6-phosphate 1-dehydrogenase: zwf (PS467_11485). Alternatively: beta-D-Glucose 6-phosphate + NAD+ <=> D-Glucono-1,5-lactone 6-phosphate + NADH + H+ (R10907, EC 1.1.1.363). Catalysed by glucose-6-phosphate 1-dehydrogenase: zwf.
Step 2: D-Glucono-1,5-lactone 6-phosphate => 6-Phospho-D-gluconate. D-Glucono-1,5-lactone 6-phosphate + H2O <=> 6-Phospho-D-gluconate (R02035, EC 3.1.1.31). Catalysed by 6-phosphogluconolactonase: pgl (PS467_11495); 6-phosphogluconolactonase: PS467_37655.
Step 3: 6-Phospho-D-gluconate => D-Ribulose 5-phosphate. 6-Phospho-D-gluconate + NADP+ <=> D-Ribulose 5-phosphate + CO2 + NADPH + H+ (R01528, EC 1.1.1.44). Catalysed by 6-phosphogluconate dehydrogenase: gndA (PS467_03735), gnd (PS467_21320). Alternatively: 6-Phospho-D-gluconate + NAD+ <=> D-Ribulose 5-phosphate + CO2 + NADH + H+ (R10221, EC 1.1.1.343). Catalysed by 6-phosphogluconate dehydrogenase: gndA, gnd.
Step 4: D-Ribulose 5-phosphate <=> D-Xylulose 5-phosphate (R01529, EC 5.1.3.1). Catalysed by ribulose-phosphate 3-epimerase: rpe (PS467_34000).
Step 5: From the product of step 3: D-Ribulose 5-phosphate <=> D-Ribose 5-phosphate. D-Ribose 5-phosphate <=> D-Ribulose 5-phosphate (R01056, EC 5.3.1.6). Catalysed by ribose 5-phosphate isomerase B: PS467_15150, PS467_25815, PS467_38440.
Step 6: D-Ribose 5-phosphate + D-Xylulose 5-phosphate <=> Sedoheptulose 7-phosphate + D-Glyceraldehyde 3-phosphate. Sedoheptulose 7-phosphate + D-Glyceraldehyde 3-phosphate <=> D-Ribose 5-phosphate + D-Xylulose 5-phosphate (R01641, EC 2.2.1.1). Catalysed by transketolase: PS467_04505, PS467_10025, PS467_10030, tkt (PS467_11475), PS467_34265, PS467_34270, PS467_35390, PS467_35395.
Step 7: Sedoheptulose 7-phosphate + D-Glyceraldehyde 3-phosphate <=> D-Erythrose 4-phosphate + D-Fructose 6-phosphate (R08575, EC 2.2.1.2). Catalysed by transaldolase: tal (PS467_11480).
Step 8: D-Erythrose 4-phosphate + D-Xylulose 5-phosphate <=> D-Fructose 6-phosphate + D-Glyceraldehyde 3-phosphate. D-Fructose 6-phosphate + D-Glyceraldehyde 3-phosphate <=> D-Erythrose 4-phosphate + D-Xylulose 5-phosphate (R01067, EC 2.2.1.1). Catalysed by transketolase: PS467_04505, PS467_10025, PS467_10030, tkt, PS467_34265, PS467_34270, PS467_35390, PS467_35395.
Step 9: D-Fructose 6-phosphate <=> alpha-D-Glucose 6-phosphate. alpha-D-Glucose 6-phosphate <=> D-Fructose 6-phosphate (R13199, EC 5.3.1.9). Catalysed by glucose-6-phosphate isomerase: pgi (PS467_11500).
Step 10: alpha-D-Glucose 6-phosphate <=> beta-D-Glucose 6-phosphate (R02739, EC 5.3.1.9). Catalysed by glucose-6-phosphate isomerase: pgi.

## Formaldehyde assimilation, ribulose monophosphate pathway (module M00345, partly present)
Step 1: D-Ribulose 5-phosphate + Formaldehyde <=> D-arabino-Hex-3-ulose 6-phosphate. Reaction R05338. No gene is listed for this step.
Step 2: D-arabino-Hex-3-ulose 6-phosphate <=> D-Fructose 6-phosphate. Reaction R05339. No gene is listed for this step.
Step 3: D-Fructose 6-phosphate => D-Fructose 1,6-bisphosphate. ATP + D-Fructose 6-phosphate <=> ADP + D-Fructose 1,6-bisphosphate (R00756, EC 2.7.1.11). Catalysed by ATP-dependent phosphofructokinase / diphosphate-dependent phosphofructokinase: PS467_05430, PS467_12340, PS467_20570, PS467_28310.
Step 4: D-Fructose 1,6-bisphosphate <=> D-Glyceraldehyde 3-phosphate. D-Fructose 1,6-bisphosphate <=> Glycerone phosphate + D-Glyceraldehyde 3-phosphate (R01068, EC 4.1.2.13). Catalysed by fructose-bisphosphate aldolase, class II: PS467_04315, fbaA (PS467_22185), PS467_35135.

## Further reactions
- 2-Dehydro-3-deoxy-6-phospho-D-gluconate <=> D-Glyceraldehyde 3-phosphate + Pyruvate (R05605, EC 4.1.2.14). Catalysed by 2-dehydro-3-deoxyphosphogluconate aldolase / (4S)-4-hydroxy-2-oxoglutarate aldolase: PS467_01655, eda (PS467_13145), eda (PS467_31395), eda (PS467_32655), PS467_35895.
- D-Ribose 5-phosphate <=> 5-Phospho-alpha-D-ribose 1-diphosphate. ATP + D-Ribose 5-phosphate <=> AMP + 5-Phospho-alpha-D-ribose 1-diphosphate (R01049, EC 2.7.6.1). Catalysed by ribose-phosphate pyrophosphokinase: PS467_25665.
- 2-Dehydro-3-deoxy-D-gluconate => 2-Dehydro-3-deoxy-6-phospho-D-gluconate. ATP + 2-Dehydro-3-deoxy-D-gluconate <=> ADP + 2-Dehydro-3-deoxy-6-phospho-D-gluconate (R01541, EC 2.7.1.45). Catalysed by 2-dehydro-3-deoxygluconokinase: PS467_01665, PS467_26145, PS467_31390, PS467_32650, PS467_35900.
- D-Xylulose 5-phosphate => D-Glyceraldehyde 3-phosphate. D-Xylulose 5-phosphate + Orthophosphate <=> Acetyl phosphate + D-Glyceraldehyde 3-phosphate + H2O (R01621, EC 4.1.2.9). Catalysed by xylulose-5-phosphate/fructose-6-phosphate phosphoketolase: PS467_05090.
- D-Fructose 6-phosphate <=> D-Fructose 1,6-bisphosphate. Diphosphate + D-Fructose 6-phosphate <=> Orthophosphate + D-Fructose 1,6-bisphosphate (R00764, EC 2.7.1.90). Catalysed by ATP-dependent phosphofructokinase / diphosphate-dependent phosphofructokinase: PS467_05430, PS467_12340, PS467_20570, PS467_28310.
- D-Fructose 1,6-bisphosphate => D-Fructose 6-phosphate. D-Fructose 1,6-bisphosphate + H2O <=> D-Fructose 6-phosphate + Orthophosphate (R00762, EC 3.1.3.11). Catalysed by fructose-1,6-bisphosphatase II: glpX (PS467_26460).
- alpha-D-Glucose 6-phosphate <=> beta-D-Fructose 6-phosphate (R02740, EC 5.3.1.9). Catalysed by glucose-6-phosphate isomerase: pgi.
- D-Gluconic acid => 6-Phospho-D-gluconate. ATP + D-Gluconic acid <=> ADP + 6-Phospho-D-gluconate (R01737, EC 2.7.1.12). Catalysed by gluconokinase: PS467_18200.
- D-Gluconic acid <=> 2-Keto-D-gluconic acid. D-Gluconic acid + NADP+ <=> 2-Keto-D-gluconic acid + NADPH + H+ (R01739, EC 1.1.1.215). Catalysed by glyoxylate/hydroxypyruvate/2-ketogluconate reductase: PS467_40020.
- D-Ribose <=> D-Ribose 5-phosphate. ATP + D-Ribose <=> ADP + D-Ribose 5-phosphate (R01051, EC 2.7.1.15). Catalysed by ribokinase: PS467_15635.
- beta-D-Glucose <=> D-Glucono-1,5-lactone. beta-D-Glucose + NAD+ <=> D-Glucono-1,5-lactone + NADH + H+ (R01520, EC 1.1.1.47). Catalysed by glucose 1-dehydrogenase: PS467_04240.
- beta-D-Glucose <=> D-Glucono-1,5-lactone. beta-D-Glucose + NADP+ <=> D-Glucono-1,5-lactone + NADPH + H+ (R01521, EC 1.1.1.47). Catalysed by glucose 1-dehydrogenase: PS467_04240.
- 2-Deoxy-D-ribose 5-phosphate <=> D-Glyceraldehyde 3-phosphate. 2-Deoxy-D-ribose 5-phosphate <=> D-Glyceraldehyde 3-phosphate + Acetaldehyde (R01066, EC 4.1.2.4). Catalysed by deoxyribose-phosphate aldolase: deoC (PS467_00245), deoC (PS467_17925).
- Deoxyribose <=> 2-Deoxy-D-ribose 5-phosphate. 2-Deoxy-D-ribose 5-phosphate + ADP <=> Deoxyribose + ATP (R02750, EC 2.7.1.15). Catalysed by ribokinase: PS467_15635.

## Modules complete in this genome
- Pentose phosphate pathway (Pentose phosphate cycle) (M00004)
- PRPP biosynthesis, ribose-5P => PRPP (M00005)
- Pentose phosphate pathway, oxidative phase, glucose-6P => ribulose-5P (M00006)
- Pentose phosphate pathway, non-oxidative phase, fructose-6P => ribose-5P (M00007)
